Organism: Trochodendron aralioides
Source: MapMan bin assignment (PLAZA 5.0)

Genes assigned to this bin (1):
- TAR624G0473

MapMan bin: Coenzyme metabolism > coenzyme A biosynthesis > phosphopantetheine adenylyl transferase
Identifier: 7.4.5
Parent bin: Coenzyme metabolism > coenzyme A biosynthesis
